Peptidoglycan biosynthesis in Ectothiorhodospira mobilis

Class: Cell wall biogenesis. Proteins placed by automatic annotation (unreviewed entries).

Member: D-alanine--D-alanine ligase (EC 6.3.2.4). Genes: ddl (SAMN05421721_10761, A0A1I4RB72)
  2 D-alanine + ATP = D-alanyl-D-alanine + ADP + phosphate + H(+) [RHEA:11224]
Member: UDP-N-acetylmuramate dehydrogenase (EC 1.3.1.98). Genes: murB (SAMN05421721_10760, A0A1I4RB55)
  UDP-N-acetyl-alpha-D-muramate + NADP(+) = UDP-N-acetyl-3-O-(1-carboxyvinyl)-alpha-D-glucosamine + NADPH + H(+) [RHEA:12248]
Member: UDP-N-acetylmuramoyl-L-alanine--D-glutamate ligase (EC 6.3.2.9). Genes: murD (SAMN05421721_10756, A0A1I4RBJ0)
  UDP-N-acetyl-alpha-D-muramoyl-L-alanine + D-glutamate + ATP = UDP-N-acetyl-alpha-D-muramoyl-L-alanyl-D-glutamate + ADP + phosphate + H(+) [RHEA:16429]
Member: UDP-N-acetylglucosamine 1-carboxyvinyltransferase (EC 2.5.1.7). Genes: murA (SAMN05421721_10731, A0A1I4RB26)
  phosphoenolpyruvate + UDP-N-acetyl-alpha-D-glucosamine = UDP-N-acetyl-3-O-(1-carboxyvinyl)-alpha-D-glucosamine + phosphate [RHEA:18681]
Member: UDP-N-acetylmuramate--L-alanine ligase (EC 6.3.2.8). Genes: murC (SAMN05421721_10759, A0A1I4RAW7)
  UDP-N-acetyl-alpha-D-muramate + L-alanine + ATP = UDP-N-acetyl-alpha-D-muramoyl-L-alanine + ADP + phosphate + H(+) [RHEA:23372]
Member: UDP-N-acetylmuramoyl-L-alanyl-D-glutamate--2,6-diaminopimelate ligase (EC 6.3.2.13). Genes: murE (SAMN05421721_10753, A0A1I4RBF0)
  UDP-N-acetyl-alpha-D-muramoyl-L-alanyl-D-glutamate + meso-2,6-diaminopimelate + ATP = UDP-N-acetyl-alpha-D-muramoyl-L-alanyl-gamma-D-glutamyl-meso-2,6-diaminopimelate + ADP + phosphate + H(+) [RHEA:23676]
Member: peptidoglycan glycosyltransferase (EC 2.4.99.28). Genes: mtgA (SAMN05421721_101210, A0A1I4PE21), SAMN05421721_103155 (A0A1I4Q5N2), ftsW (SAMN05421721_10757, A0A1I4RAU5), mrdB (SAMN05421721_12211, A0A1I4STP9), SAMN05421721_1268 (A0A1I4T044)
  [GlcNAc-(1->4)-Mur2Ac(oyl-L-Ala-gamma-D-Glu-L-Lys-D-Ala-D-Ala)](n)-di-trans,octa-cis-undecaprenyl diphosphate + beta-D-GlcNAc-(1->4)-Mur2Ac(oyl-L-Ala-gamma-D-Glu-L-Lys-D-Ala-D-Ala)-di-trans,octa-cis-undecaprenyl diphosphate = [GlcNAc-(1->4)-Mur2Ac(oyl-L-Ala-gamma-D-Glu-L-Lys-D-Ala-D-Ala)](n+1)-di-trans,octa-cis-undecaprenyl diphosphate + di-trans,octa-cis-undecaprenyl diphosphate + H(+) [RHEA:23708]
Member: UDP-N-acetylmuramoyl-tripeptide--D-alanyl-D-alanine ligase (EC 6.3.2.10). Genes: murF (SAMN05421721_10754, A0A1I4RAU4)
  D-alanyl-D-alanine + UDP-N-acetyl-alpha-D-muramoyl-L-alanyl-gamma-D-glutamyl-meso-2,6-diaminopimelate + ATP = UDP-N-acetyl-alpha-D-muramoyl-L-alanyl-gamma-D-glutamyl-meso-2,6-diaminopimeloyl-D-alanyl-D-alanine + ADP + phosphate + H(+) [RHEA:28374]
Member: phospho-N-acetylmuramoyl-pentapeptide-transferase (EC 2.7.8.13). Genes: mraY (SAMN05421721_10755, A0A1I4RBY9)
  UDP-N-acetyl-alpha-D-muramoyl-L-alanyl-gamma-D-glutamyl-meso-2,6-diaminopimeloyl-D-alanyl-D-alanine + di-trans,octa-cis-undecaprenyl phosphate = di-trans,octa-cis-undecaprenyl diphospho-N-acetyl-alpha-D-muramoyl-L-alanyl-D-glutamyl-meso-2,6-diaminopimeloyl-D-alanyl-D-alanine + UMP [RHEA:28386]
Member: undecaprenyldiphospho-muramoylpentapeptide beta-N-acetylglucosaminyltransferase (EC 2.4.1.227). Genes: murG (SAMN05421721_10758, A0A1I4RC23)
  di-trans,octa-cis-undecaprenyl diphospho-N-acetyl-alpha-D-muramoyl-L-alanyl-D-glutamyl-meso-2,6-diaminopimeloyl-D-alanyl-D-alanine + UDP-N-acetyl-alpha-D-glucosamine = di-trans,octa-cis-undecaprenyl diphospho-[N-acetyl-alpha-D-glucosaminyl-(1->4)]-N-acetyl-alpha-D-muramoyl-L-alanyl-D-glutamyl-meso-2,6-diaminopimeloyl-D-alanyl-D-alanine + UDP + H(+) [RHEA:31227]
Other members. Genes: murJ (SAMN05421721_101282, A0A1I4PGT3), ftsI (SAMN05421721_10752, A0A1I4RBE0), SAMN05421721_10992 (A0A1I4RTB5), SAMN05421721_1203 (A0A1I4SQA2), mrdA (SAMN05421721_12210, A0A1I4STQ9), SAMN05421721_12214 (A0A1I4SU56)
